Organism: Rattus norvegicus (translated from human by orthology)

Regulation collected from pathway and interaction resources:
- Foxp3 regulates transcription of [this gene product] [HTRIdb; PMID 20554955]
- Binding partners, no direction known: A0A8I5ZTE9 [BioGRID, HINT, HuRI; PMID 23318452]; Cep126 [HPRD, Lit-BM-17; PMID 16169070, 21900206]; Chd3 [HPRD, Lit-BM-17; PMID 16169070, 21900206]; Vim [HPRD, Lit-BM-17; PMID 16169070, 21900206]

Target: Yae1l1
Identifier: Q6TXH1